Organism: Streptomyces fulvorobeus. Proteins placed by automatic annotation (unreviewed entries).

Member: valine dehydrogenase (NAD(+)) (EC 1.4.1.23). Genes: vdh (Sfulv_32200, A0A7J0C7H6)
  L-valine + NAD(+) + H2O = 3-methyl-2-oxobutanoate + NH4(+) + NADH + H(+) [RHEA:30763]

Pathway: L-valine degradation (amino-acid degradation) in Streptomyces fulvorobeus.
